A KEGG organism pathway
Organism: Pectobacterium parmentieri RNS 08-42-1A (Prokaryotes > Bacteria > Enterobacteria > Pectobacterium)
Genes are placed on KEGG's reference pathway by orthology. The organism may not use every step.

## Reaction sequence 1
(1) L-Aspartate => 4-Phospho-L-aspartate. ATP + L-Aspartate <=> ADP + 4-Phospho-L-aspartate (R00480, EC 2.7.2.4). Catalysed by aspartate kinase: A8F97_21765; bifunctional aspartokinase / homoserine dehydrogenase 1: A8F97_22180; bifunctional aspartokinase / homoserine dehydrogenase 2: A8F97_17465.
(2) 4-Phospho-L-aspartate => L-Aspartate 4-semialdehyde. L-Aspartate 4-semialdehyde + Orthophosphate + NADP+ <=> 4-Phospho-L-aspartate + NADPH + H+ (R02291, EC 1.2.1.11). Catalysed by aspartate-semialdehyde dehydrogenase: A8F97_20795.
(3) L-Aspartate 4-semialdehyde => (2S,4S)-4-Hydroxy-2,3,4,5-tetrahydrodipicolinate. L-Aspartate 4-semialdehyde + Pyruvate <=> (2S,4S)-4-Hydroxy-2,3,4,5-tetrahydrodipicolinate + H2O (R10147, EC 4.3.3.7). Catalysed by 4-hydroxy-tetrahydrodipicolinate synthase: A8F97_20860, A8F97_00120, A8F97_02755, A8F97_18285.
(4) (2S,4S)-4-Hydroxy-2,3,4,5-tetrahydrodipicolinate => 2,3,4,5-Tetrahydrodipicolinate. 2,3,4,5-Tetrahydrodipicolinate + NAD+ + H2O <=> (2S,4S)-4-Hydroxy-2,3,4,5-tetrahydrodipicolinate + NADH + H+ (R04198, EC 1.17.1.8). Catalysed by 4-hydroxy-tetrahydrodipicolinate reductase: A8F97_22275. Alternatively: 2,3,4,5-Tetrahydrodipicolinate + NADP+ + H2O <=> (2S,4S)-4-Hydroxy-2,3,4,5-tetrahydrodipicolinate + NADPH + H+ (R04199, EC 1.17.1.8). Catalysed by 4-hydroxy-tetrahydrodipicolinate reductase: A8F97_22275.
(5) 2,3,4,5-Tetrahydrodipicolinate => N-Succinyl-2-L-amino-6-oxoheptanedioate. Succinyl-CoA + 2,3,4,5-Tetrahydrodipicolinate + H2O <=> CoA + N-Succinyl-2-L-amino-6-oxoheptanedioate (R04365, EC 2.3.1.117). Catalysed by 2,3,4,5-tetrahydropyridine-2,6-dicarboxylate N-succinyltransferase: A8F97_01845.
(6) N-Succinyl-2-L-amino-6-oxoheptanedioate <=> N-Succinyl-LL-2,6-diaminoheptanedioate. N-Succinyl-LL-2,6-diaminoheptanedioate + 2-Oxoglutarate <=> N-Succinyl-2-L-amino-6-oxoheptanedioate + L-Glutamate (R04475, EC 2.6.1.17). Catalysed by acetylornithine/N-succinyldiaminopimelate aminotransferase: argD (A8F97_21325).
(7) N-Succinyl-LL-2,6-diaminoheptanedioate => LL-2,6-Diaminoheptanedioate. N-Succinyl-LL-2,6-diaminoheptanedioate + H2O <=> Succinate + LL-2,6-Diaminoheptanedioate (R02734, EC 3.5.1.18). Catalysed by succinyl-diaminopimelate desuccinylase: A8F97_12045, A8F97_02840.
(8) LL-2,6-Diaminoheptanedioate <=> meso-2,6-Diaminoheptanedioate (R02735, EC 5.1.1.7). Catalysed by diaminopimelate epimerase: A8F97_20670.
(9) meso-2,6-Diaminoheptanedioate => L-Lysine. meso-2,6-Diaminoheptanedioate <=> L-Lysine + CO2 (R00451, EC 4.1.1.20). Catalysed by diaminopimelate decarboxylase: A8F97_00520.

## Further reactions
  meso-2,6-Diaminoheptanedioate => UDP-N-acetylmuramoyl-L-alanyl-gamma-D-glutamyl-meso-2,6-diaminopimelate. ATP + UDP-N-acetylmuramoyl-L-alanyl-D-glutamate + meso-2,6-Diaminoheptanedioate <=> ADP + Orthophosphate + UDP-N-acetylmuramoyl-L-alanyl-gamma-D-glutamyl-meso-2,6-diaminopimelate (R02788, EC 6.3.2.13). Catalysed by UDP-N-acetylmuramoyl-L-alanyl-D-glutamate--2,6-diaminopimelate ligase: A8F97_22580.
  UDP-N-acetylmuramoyl-L-alanyl-gamma-D-glutamyl-meso-2,6-diaminopimelate => UDP-N-acetylmuramoyl-L-alanyl-D-glutamyl-6-carboxy-L-lysyl-D-alanyl-D-alanine. ATP + UDP-N-acetylmuramoyl-L-alanyl-gamma-D-glutamyl-meso-2,6-diaminopimelate + D-Alanyl-D-alanine <=> ADP + Orthophosphate + UDP-N-acetylmuramoyl-L-alanyl-D-glutamyl-6-carboxy-L-lysyl-D-alanyl-D-alanine (R04617, EC 6.3.2.10). Catalysed by UDP-N-acetylmuramoyl-tripeptide--D-alanyl-D-alanine ligase: A8F97_22585.
  L-Homoserine <=> L-Aspartate 4-semialdehyde. L-Homoserine + NAD+ <=> L-Aspartate 4-semialdehyde + NADH + H+ (R01773, EC 1.1.1.3). Catalysed by bifunctional aspartokinase / homoserine dehydrogenase 1: A8F97_22180; bifunctional aspartokinase / homoserine dehydrogenase 2: A8F97_17465.
  L-Homoserine <=> L-Aspartate 4-semialdehyde. L-Homoserine + NADP+ <=> L-Aspartate 4-semialdehyde + NADPH + H+ (R01775, EC 1.1.1.3). Catalysed by bifunctional aspartokinase / homoserine dehydrogenase 1: A8F97_22180; bifunctional aspartokinase / homoserine dehydrogenase 2: A8F97_17465.

Name of this pathway: Lysine biosynthesis - Pectobacterium parmentieri RNS 08-42-1A
KEGG pathway ppar00300
Class: Metabolism > Amino acid metabolism

## Modules complete in this genome
  Lysine biosynthesis, succinyl-DAP pathway, aspartate => lysine (M00016)
